# Ubiquinone and other terpenoid-quinone biosynthesis - Caulobacter henricii
KEGG pathway chq00130
Organism: Caulobacter henricii (Prokaryotes > Bacteria > Alphaproteobacteria > Caulobacter)
Projected from a reference pathway through KEGG orthologs, so not all of it need apply to this organism.
Class: Metabolism > Metabolism of cofactors and vitamins

## Ubiquinone biosynthesis, prokaryotes, chorismate (+ polyprenyl-PP) => ubiquinol (module M00117, partly present)
1. Chorismate <=> 4-Hydroxybenzoate. Reaction R01302. No gene is listed for this step.
2. 4-Hydroxybenzoate + all-trans-Polyprenyl diphosphate => 4-Hydroxy-3-polyprenylbenzoate. all-trans-Polyprenyl diphosphate + 4-Hydroxybenzoate <=> 4-Hydroxy-3-polyprenylbenzoate + Diphosphate (R05000, EC 2.5.1.39). Catalysed by 4-hydroxybenzoate polyprenyltransferase: AQ619_16015.
3. 4-Hydroxy-3-polyprenylbenzoate => 2-Polyprenylphenol. 2-Polyprenylphenol + CO2 <=> 4-Hydroxy-3-polyprenylbenzoate (R04985, EC 4.1.1.98). Catalysed by 4-hydroxy-3-polyprenylbenzoate decarboxylase: AQ619_15750; flavin prenyltransferase: AQ619_15315.
4. 2-Polyprenylphenol => 2-Polyprenyl-6-hydroxyphenol. Reaction R08768. No gene is listed for this step.
5. 2-Polyprenyl-6-hydroxyphenol => 2-Polyprenyl-6-methoxyphenol. 2-Polyprenyl-6-hydroxyphenol + S-Adenosyl-L-methionine <=> 2-Polyprenyl-6-methoxyphenol + S-Adenosyl-L-homocysteine (R08769, EC 2.1.1.222). Catalysed by 2-polyprenyl-6-hydroxyphenyl methylase / 3-demethylubiquinone-9 3-methyltransferase: AQ619_03410.
6. 2-Polyprenyl-6-methoxyphenol => 2-Methoxy-6-all-trans-polyprenyl-1,4-benzoquinol. 2-Polyprenyl-6-methoxyphenol + Oxygen <=> 2-Methoxy-6-all-trans-polyprenyl-1,4-benzoquinol + H2O (R12658, EC 1.14.13.-). Catalysed by 2-octaprenyl-6-methoxyphenol hydroxylase: AQ619_16485.
7. 2-Methoxy-6-all-trans-polyprenyl-1,4-benzoquinol => 5-Methoxy-2-methyl-3-(all-trans-polyprenyl)benzene-1,4-diol. S-Adenosyl-L-methionine + 2-Methoxy-6-all-trans-polyprenyl-1,4-benzoquinol <=> S-Adenosyl-L-homocysteine + 5-Methoxy-2-methyl-3-(all-trans-polyprenyl)benzene-1,4-diol (R09737, EC 2.1.1.201). Catalysed by demethylmenaquinone methyltransferase / 2-methoxy-6-polyprenyl-1,4-benzoquinol methylase: AQ619_18075.
8. 5-Methoxy-2-methyl-3-(all-trans-polyprenyl)benzene-1,4-diol => 3-Demethylubiquinol. 5-Methoxy-2-methyl-3-(all-trans-polyprenyl)benzene-1,4-diol + Reduced acceptor + Oxygen <=> 3-Demethylubiquinol + Acceptor + H2O (R12067, EC 1.14.99.60). Catalysed by 3-demethoxyubiquinol 3-hydroxylase: AQ619_10655.
9. 3-Demethylubiquinol => Ubiquinol. S-Adenosyl-L-methionine + 3-Demethylubiquinol <=> S-Adenosyl-L-homocysteine + Ubiquinol (R12657, EC 2.1.1.64). Catalysed by 2-polyprenyl-6-hydroxyphenyl methylase / 3-demethylubiquinone-9 3-methyltransferase: AQ619_03410.

## Further reactions
Demethylmenaquinol => Menaquinol. Demethylmenaquinol + S-Adenosyl-L-methionine <=> Menaquinol + S-Adenosyl-L-homocysteine (R09736, EC 2.1.1.163). Catalysed by demethylmenaquinone methyltransferase / 2-methoxy-6-polyprenyl-1,4-benzoquinol methylase: AQ619_18075.
Phylloquinone => Phylloquinol. Phylloquinone + NADH + H+ <=> Phylloquinol + NAD+ (R03816, EC 1.6.5.2). Catalysed by NAD(P)H dehydrogenase (quinone): AQ619_02475; NAD(P)H dehydrogenase (quinone): AQ619_09255.
Links 2-Polyprenyl-3-methyl-6-methoxy-1,4-benzoquinone and 2-Polyprenyl-3-methyl-5-hydroxy-6-methoxy-1,4-benzoquinone. 2-Polyprenyl-3-methyl-6-methoxy-1,4-benzoquinone + Reduced acceptor + Oxygen <=> 2-Polyprenyl-3-methyl-5-hydroxy-6-methoxy-1,4-benzoquinone + Acceptor + H2O (R08775, EC 1.14.13.-). Catalysed by 3-demethoxyubiquinol 3-hydroxylase: AQ619_10655.
Menaquinone => Menaquinol. Menaquinone + H+ + NADH <=> Menaquinol + NAD+ (R02964, EC 1.6.5.2). Catalysed by NAD(P)H dehydrogenase (quinone): AQ619_02475; NAD(P)H dehydrogenase (quinone): AQ619_09255.
3-(4-Hydroxyphenyl)pyruvate => Homogentisate. 3-(4-Hydroxyphenyl)pyruvate + Oxygen <=> Homogentisate + CO2 (R02521, EC 1.13.11.27). Catalysed by 4-hydroxyphenylpyruvate dioxygenase: AQ619_04845.
2-Polyprenyl-6-methoxyphenol + Oxygen <=> 2-Polyprenyl-6-methoxy-1,4-benzoquinone + H2O (R08773, EC 1.14.13.-). Catalysed by 2-octaprenyl-6-methoxyphenol hydroxylase: AQ619_16485.
2-Polyprenyl-6-methoxy-1,4-benzoquinone + S-Adenosyl-L-methionine <=> 2-Polyprenyl-3-methyl-6-methoxy-1,4-benzoquinone + S-Adenosyl-L-homocysteine (R08774). Catalysed by demethylmenaquinone methyltransferase / 2-methoxy-6-polyprenyl-1,4-benzoquinol methylase: AQ619_18075.
